Lysine degradation - Fervidobacterium nodosum
KEGG pathway fno00310
Organism: Fervidobacterium nodosum (Prokaryotes > Bacteria > Thermotogota > Fervidobacterium)
Genes are placed on KEGG's reference pathway by orthology. The organism may not use every step.
Class: Metabolism > Amino acid metabolism

Reactions
Acetoacetyl-CoA => Acetyl-CoA. 2 Acetyl-CoA <=> CoA + Acetoacetyl-CoA (R00238, EC 2.3.1.9). Catalysed by acetyl-CoA C-acetyltransferase: Fnod_0314.
Enzyme N6-(dihydrolipoyl)lysine => Enzyme N6-(lipoyl)lysine. Enzyme N6-(dihydrolipoyl)lysine + NAD+ <=> Enzyme N6-(lipoyl)lysine + NADH + H+ (R07618, EC 1.8.1.4). Catalysed by dihydrolipoyl dehydrogenase: Fnod_0230.
L-Lysine <=> (3S)-3,6-Diaminohexanoate (R00461, EC 5.4.3.2). Catalysed by lysine 2,3-aminomutase: Fnod_0207.
(3S)-3,6-Diaminohexanoate <=> (3S,5S)-3,5-Diaminohexanoate (R03275, EC 5.4.3.3). Catalysed by beta-lysine 5,6-aminomutase alpha subunit: Fnod_0203; beta-lysine 5,6-aminomutase beta subunit: Fnod_0202.
(3S,5S)-3,5-Diaminohexanoate <=> (S)-5-Amino-3-oxohexanoic acid. (3S,5S)-3,5-Diaminohexanoate + H2O + NAD+ <=> (S)-5-Amino-3-oxohexanoic acid + Ammonia + NADH + H+ (R03349, EC 1.4.1.11). Catalysed by L-erythro-3,5-diaminohexanoate dehydrogenase: Fnod_0208.
(S)-5-Amino-3-oxohexanoic acid => Acetoacetate + L-3-Aminobutyryl-CoA. (S)-5-Amino-3-oxohexanoic acid + Acetyl-CoA <=> L-3-Aminobutyryl-CoA + Acetoacetate (R10564, EC 2.3.1.247). Catalysed by 3-keto-5-aminohexanoate cleavage enzyme: Fnod_0209.
L-3-Aminobutyryl-CoA => Crotonoyl-CoA. L-3-Aminobutyryl-CoA <=> Crotonoyl-CoA + Ammonia (R03030, EC 4.3.1.14). Catalysed by 3-aminobutyryl-CoA ammonia-lyase: Fnod_0210.
Acetoacetate + Butanoyl-CoA => Acetoacetyl-CoA. Butanoyl-CoA + Acetoacetate <=> Butanoic acid + Acetoacetyl-CoA (R01365, EC 2.8.3.9). Catalysed by acetate CoA/acetoacetate CoA-transferase alpha subunit: Fnod_0212; acetate CoA/acetoacetate CoA-transferase beta subunit: Fnod_0211.
D-Lysine <=> (2R,5S)-2,5-Diaminohexanoate (R02852, EC 5.4.3.3). Catalysed by beta-lysine 5,6-aminomutase alpha subunit: Fnod_0203; beta-lysine 5,6-aminomutase beta subunit: Fnod_0202.
(2R,5S)-2,5-Diaminohexanoate <=> 2-Amino-5-oxohexanoate. (2R,5S)-2,5-Diaminohexanoate + H2O + NAD+ <=> 2-Amino-5-oxohexanoate + Ammonia + NADH + H+ (R04687, EC 1.4.1.12). Catalysed by 2,4-diaminopentanoate dehydrogenase: Fnod_1646.
(2R,5S)-2,5-Diaminohexanoate <=> 2-Amino-5-oxohexanoate. (2R,5S)-2,5-Diaminohexanoate + H2O + NADP+ <=> 2-Amino-5-oxohexanoate + Ammonia + NADPH + H+ (R04688, EC 1.4.1.12). Catalysed by 2,4-diaminopentanoate dehydrogenase: Fnod_1646.
